Fatty acids biosynthesis in Candidatus Nitrosopumilus koreensis AR1

Genome GCF_000299365.1 (Nitrososphaerota); 4 of 15 orthologous groups present.

- FabG, 3-oxoacyl-[acyl-carrier-protein] reductase (COG1028; EC 1.1.1.100): NKOR_RS00565 (WP_014962423.1, 215 aa), NKOR_RS03230 (WP_014962931.1, 253 aa), NKOR_RS05785 (WP_014963430.1, 588 aa), NKOR_RS09650 (WP_014964162.1, 246 aa)
  a (3R)-hydroxyacyl-[ACP] + NADP(+) = a 3-oxoacyl-[ACP] + NADPH + H(+)
- PaaJ, Acetyl-CoA acetyltransferase (COG0183; EC 2.3.1.9): NKOR_RS08820 (WP_232202979.1, 384 aa), NKOR_RS10325 (WP_232212264.1, 158 aa), NKOR_RS10330 (WP_232212265.1, 205 aa)
  2 acetyl-CoA = acetoacetyl-CoA + CoA
- FadB, 3-hydroxyacyl-CoA dehydrogenase (COG1250; EC 1.1.1.35): NKOR_RS05705 (WP_014963416.1, 379 aa)
  a (3S)-3-hydroxyacyl-CoA + NAD(+) = a 3-oxoacyl-CoA + NADH + H(+)
- CaiD, Enoyl-CoA hydratase/carnithine racemase (COG1024; EC 4.2.1.17;EC 4.2.1.149): NKOR_RS07310 (WP_014963720.1, 253 aa)
  (1) a 4-saturated-(3S)-3-hydroxyacyl-CoA = a (3E)-enoyl-CoA + H2O. (2) a (3S)-3-hydroxyacyl-CoA = a (2E)-enoyl-CoA + H2O; (R)-carnitinyl-CoA = crotonobetainyl-CoA + H2O
Not found in this genome: AccA (COG0825), AccB (COG0511), AccC (COG0439), AccD (COG0777), FabD (COG0331), FabH (COG0332), FabA (COG0764), FabI (COG0623), FabB (COG0304), CaiA (COG1960), AcpP (COG0236)
